Nucleotide-sugar metabolism in Fructobacillus pseudoficulneus

Class: Carbohydrate metabolism. Proteins placed by automatic annotation (unreviewed entries).

Member: UTP--glucose-1-phosphate uridylyltransferase (EC 2.7.7.9). Genes: galU (FPFC_022470, A0A3F3GV80)
  alpha-D-glucose 1-phosphate + UTP + H(+) = UDP-alpha-D-glucose + diphosphate [RHEA:19889]
